L-phenylalanine biosynthesis in Desulfonema ishimotonii

Class: Amino-acid biosynthesis. Proteins placed by automatic annotation (unreviewed entries).

Sub-pathway: phenylpyruvate from prephenate
Step 1 of 1: prephenate dehydratase (EC 4.2.1.51). Genes: pheA (DENIS_2382, A0A401FWP2)
  prephenate + H(+) = 3-phenylpyruvate + CO2 + H2O [RHEA:21648]
Step 1 of 1: prephenate dehydratase (EC 4.2.1.51); chorismate mutase (EC 5.4.99.5). Genes: DENIS_2394 (A0A401FWX7)
  prephenate + H(+) = 3-phenylpyruvate + CO2 + H2O [RHEA:21648]
  chorismate = prephenate [RHEA:13897]
